MapMan bin: Photosynthesis > photorespiration > phosphoglycolate phosphatase
Species: Actinidia chinensis
Database: MapMan bin assignment (PLAZA 5.0)
Identifier: 1.3.1
Parent bin: Photosynthesis > photorespiration

Genes assigned to this bin (3):
- Actinidia03240
- Actinidia28956
- Actinidia40005
